Amino sugar and nucleotide sugar metabolism - Ruminiclostridium papyrosolvens
KEGG pathway rpay00520
Organism: Ruminiclostridium papyrosolvens (Prokaryotes > Bacteria > Clostridia > Ruminiclostridium)
Projected from a reference pathway through KEGG orthologs, so not all of it need apply to this organism.
Class: Metabolism > Glycan biosynthesis and metabolism

UDP-MurNAc biosynthesis, Fru-6P => UDP-MurNAc (module M00995, complete in this genome):
Step 1: D-Fructose 6-phosphate => D-Glucosamine 6-phosphate. L-Glutamine + D-Fructose 6-phosphate <=> L-Glutamate + D-Glucosamine 6-phosphate (R00768, EC 2.6.1.16). Catalysed by glutamine---fructose-6-phosphate transaminase (isomerizing): glmS (P0092_16450), P0092_18610.
Step 2: D-Glucosamine 6-phosphate <=> alpha-D-Glucosamine 1-phosphate. alpha-D-Glucosamine 1-phosphate <=> D-Glucosamine 6-phosphate (R02060, EC 5.4.2.10). Catalysed by phosphoglucosamine mutase: glmM (P0092_16455).
Step 3: alpha-D-Glucosamine 1-phosphate => N-Acetyl-alpha-D-glucosamine 1-phosphate. Acetyl-CoA + alpha-D-Glucosamine 1-phosphate <=> CoA + N-Acetyl-alpha-D-glucosamine 1-phosphate (R05332, EC 2.3.1.157). Catalysed by bifunctional UDP-N-acetylglucosamine pyrophosphorylase / glucosamine-1-phosphate N-acetyltransferase: P0092_20460.
Step 4: N-Acetyl-alpha-D-glucosamine 1-phosphate => UDP-N-acetyl-alpha-D-glucosamine. UTP + N-Acetyl-alpha-D-glucosamine 1-phosphate <=> Diphosphate + UDP-N-acetyl-alpha-D-glucosamine (R00416, EC 2.7.7.23). Catalysed by bifunctional UDP-N-acetylglucosamine pyrophosphorylase / glucosamine-1-phosphate N-acetyltransferase: P0092_20460.
Step 5: UDP-N-acetyl-alpha-D-glucosamine => UDP-N-acetyl-3-(1-carboxyvinyl)-D-glucosamine. Phosphoenolpyruvate + UDP-N-acetyl-alpha-D-glucosamine <=> UDP-N-acetyl-3-(1-carboxyvinyl)-D-glucosamine + Orthophosphate (R00660, EC 2.5.1.7). Catalysed by UDP-N-acetylglucosamine 1-carboxyvinyltransferase: murA (P0092_01675), murA (P0092_13900), P0092_21385.
Step 6: UDP-N-acetyl-3-(1-carboxyvinyl)-D-glucosamine => UDP-N-acetylmuramate. UDP-N-acetylmuramate + NAD+ <=> UDP-N-acetyl-3-(1-carboxyvinyl)-D-glucosamine + NADH + H+ (R03191, EC 1.3.1.98). Catalysed by UDP-N-acetylmuramate dehydrogenase: murB (P0092_15520). Alternatively: UDP-N-acetylmuramate + NADP+ <=> UDP-N-acetyl-3-(1-carboxyvinyl)-D-glucosamine + NADPH + H+ (R03192, EC 1.3.1.98). Catalysed by UDP-N-acetylmuramate dehydrogenase: murB.

UDP-Glc biosynthesis, Glc => UDP-Glc (module M00549, complete in this genome):
Step 1: alpha-D-Glucose => alpha-D-Glucose 6-phosphate. ATP + alpha-D-Glucose <=> ADP + alpha-D-Glucose 6-phosphate (R01786, EC 2.7.1.1, 2.7.1.2). Catalysed by hexokinase: P0092_20815; glucokinase: P0092_10265, P0092_18395.
Step 2: alpha-D-Glucose 6-phosphate <=> D-Glucose 1-phosphate. D-Glucose 1-phosphate <=> alpha-D-Glucose 6-phosphate (R00959, EC 5.4.2.2). Catalysed by phosphoglucomutase: P0092_06665.
Step 3: D-Glucose 1-phosphate <=> UDP-glucose. UTP + D-Glucose 1-phosphate <=> Diphosphate + UDP-glucose (R00289, EC 2.7.7.9). Catalysed by UTP--glucose-1-phosphate uridylyltransferase: galU (P0092_21495).

GDP-Man biosynthesis, Man => GDP-Man (module M01015, complete in this genome):
Step 1: D-Mannose => D-Mannose 6-phosphate. ATP + D-Mannose <=> ADP + D-Mannose 6-phosphate (R01326, EC 2.7.1.1). Catalysed by hexokinase: P0092_20815.
Step 2: D-Mannose 6-phosphate <=> D-Mannose 1-phosphate (R01818, EC 5.4.2.8). Catalysed by mannose-1-phosphate guanylyltransferase / phosphomannomutase: P0092_02015, P0092_13150.
Step 3: D-Mannose 1-phosphate <=> GDP-mannose. GTP + D-Mannose 1-phosphate <=> Diphosphate + GDP-mannose (R00885, EC 2.7.7.13). Catalysed by mannose-1-phosphate guanylyltransferase: P0092_21805; mannose-1-phosphate guanylyltransferase / phosphomannomutase: P0092_02015, P0092_13150.

UDP-Gal biosynthesis, Gal => UDP-Gal (module M00554, complete in this genome):
Step 1: alpha-D-Galactose => alpha-D-Galactose 1-phosphate. ATP + alpha-D-Galactose <=> ADP + alpha-D-Galactose 1-phosphate (R01092, EC 2.7.1.6). Catalysed by galactokinase: P0092_06435.
Step 2: alpha-D-Galactose 1-phosphate <=> UDP-alpha-D-galactose. UDP-glucose + alpha-D-Galactose 1-phosphate <=> D-Glucose 1-phosphate + UDP-alpha-D-galactose (R00955, EC 2.7.7.12). Catalysed by UDPglucose--hexose-1-phosphate uridylyltransferase: galT (P0092_03730), P0092_06430.

Further reactions:
* UDP-glucuronate => UDP-D-xylose. UDP-glucuronate <=> UDP-D-xylose + CO2 (R01384, EC 4.1.1.35). Catalysed by UDP-glucuronate decarboxylase: P0092_21785.
* D-Fructose 6-phosphate <=> D-Mannose 6-phosphate. D-Mannose 6-phosphate <=> D-Fructose 6-phosphate (R00772, EC 5.3.1.8). Catalysed by mannose-6-phosphate isomerase: P0092_16565.
* UDP-glucose <=> UDP-alpha-D-galactose (R00291, EC 5.1.3.2). Catalysed by UDP-glucose 4-epimerase: galE (P0092_02110), galE (P0092_06440).
* D-Glucosamine 6-phosphate => D-Fructose 6-phosphate. D-Glucosamine 6-phosphate + H2O <=> D-Fructose 6-phosphate + Ammonia (R00765, EC 3.5.99.6). Catalysed by glucosamine-6-phosphate deaminase: P0092_18495.
* UDP-N-acetyl-alpha-D-glucosamine <=> UDP-N-acetyl-D-mannosamine (R00420, EC 5.1.3.14). Catalysed by UDP-N-acetylglucosamine 2-epimerase (non-hydrolysing): wecB (P0092_01500).
* Chitin => N-Acetyl-D-glucosamine. Chitin + H2O <=> N-Acetyl-D-glucosamine + Chitin (R01206, EC 3.2.1.14). Catalysed by chitinase: P0092_10975.
* N-Acetyl-D-glucosamine 6-phosphate => D-Glucosamine 6-phosphate. N-Acetyl-D-glucosamine 6-phosphate + H2O <=> D-Glucosamine 6-phosphate + Acetate (R02059, EC 3.5.1.25). Catalysed by N-acetylglucosamine-6-phosphate deacetylase: nagA (P0092_18490).
* D-Glucosamine => D-Glucosamine 6-phosphate. ATP + D-Glucosamine <=> ADP + D-Glucosamine 6-phosphate (R01961, EC 2.7.1.1). Catalysed by hexokinase: P0092_20815.
* Chitin => Chitobiose. Chitin + H2O <=> Chitobiose + Chitin (R02334, EC 3.2.1.14). Catalysed by chitinase: P0092_10975.
* Chitobiose => N-Acetyl-D-glucosamine. Chitobiose + H2O <=> 2 N-Acetyl-D-glucosamine (R00022, EC 3.2.1.52). Catalysed by beta-N-acetylhexosaminidase: nagZ (P0092_01330).
* Chitobiose => N-Acetyl-D-glucosamine + N-Acetyl-alpha-D-glucosamine 1-phosphate. Chitobiose + Orthophosphate <=> N-Acetyl-D-glucosamine + N-Acetyl-alpha-D-glucosamine 1-phosphate (R09942, EC 2.4.1.280). Catalysed by N,N'-diacetylchitobiose phosphorylase: P0092_06830, P0092_21525.
* alpha-D-Glucose 6-phosphate <=> beta-D-Fructose 6-phosphate (R02740, EC 5.3.1.9). Catalysed by glucose-6-phosphate isomerase: P0092_06865.
* alpha-D-Glucose 6-phosphate <=> D-Fructose 6-phosphate (R13199, EC 5.3.1.9). Catalysed by glucose-6-phosphate isomerase: P0092_06865.
* D-Glucose 1-phosphate <=> ADP-glucose. ATP + D-Glucose 1-phosphate <=> Diphosphate + ADP-glucose (R00948, EC 2.7.7.27). Catalysed by glucose-1-phosphate adenylyltransferase: glgD (P0092_21440), P0092_21445.
* D-Glucose 1-phosphate => dTDP-glucose. dTTP + D-Glucose 1-phosphate <=> Diphosphate + dTDP-glucose (R02328, EC 2.7.7.24). Catalysed by glucose-1-phosphate thymidylyltransferase: rfbA (P0092_17225).
* 1,4-beta-D-Xylan => D-Xylose. D-Xylose + 1,4-beta-D-Xylan <=> 1,4-beta-D-Xylan + H2O (R01433, EC 3.2.1.37). Catalysed by xylan 1,4-beta-xylosidase: P0092_05295, P0092_21730.
* Arabinan => L-Arabinose. Arabinan + H2O <=> Arabinan + L-Arabinose (R01762, EC 3.2.1.55). Catalysed by alpha-L-arabinofuranosidase: P0092_05095, P0092_05280; arabinoxylan arabinofuranohydrolase: P0092_05140, P0092_05160, P0092_13255.
* D-Fructose => D-Fructose 6-phosphate. ATP + D-Fructose <=> ADP + D-Fructose 6-phosphate (R00760, EC 2.7.1.1, 2.7.1.4). Catalysed by hexokinase: P0092_20815; fructokinase: P0092_18415.

Modules complete in this genome:
* UDP-Glc biosynthesis, Glc => UDP-Glc (M00549)
* UDP-Gal biosynthesis, Gal => UDP-Gal (M00554)
* UDP-GlcNAc biosynthesis, prokaryotes, Fru-6P => UDP-GlcNAc (M00909)
* UDP-MurNAc biosynthesis, Fru-6P => UDP-MurNAc (M00995)
* GDP-Man biosynthesis, Man => GDP-Man (M01015)
* GDP-Man biosynthesis, Fru-6P => GDP-Man (M01000)
